cholesterol degradation to androstenedione II (cholesterol dehydrogenase) in Minicystis rosea
Subsystem of Minicystis-rosea (paromita98/RECONSTRUCTION-OF-GENOME-SCALE-METABOLIC-MODEL), a genome-scale metabolic model of Minicystis rosea. It holds 63 reactions and 6 genes.

reaction | equation | compartment | EC | gene rule | PMID
Succinyl-CoA:acetyl-CoA C-acyltransferase | CoA + 3-Oxoadipyl-CoA → Acetyl-CoA + Succinyl-CoA | cytosol | 2.3.1.16 | NZ_CP016211_1_11582027_11580759 or NZ_CP016211_1_11746263_11747450 | -
acetyl-CoA:propanoyl-CoA 2-C-acetyltransferase | Acetyl-CoA + Propionyl-CoA ⇌ CoA + 2-Methylacetoacetyl-CoA | cytosol | 2.3.1.16 | NZ_CP016211_1_11582027_11580759 or NZ_CP016211_1_11746263_11747450 | -
butanoyl-CoA:acetyl-CoA C-butanoyltransferase | Acetyl-CoA + Butyryl-CoA ⇌ CoA + 3-Oxohexanoyl-CoA | cytosol | 2.3.1.16, 2.3.1.9 | NZ_CP016211_1_11582027_11580759 or NZ_CP016211_1_11746263_11747450 | -
(S)-Hydroxyhexanoyl-CoA:NAD+ oxidoreductase | NAD + (S)-Hydroxyhexanoyl-CoA ⇌ H+ + NADH + 3-Oxohexanoyl-CoA | cytosol | 1.1.1.35 | NZ_CP016211_1_11580693_11578555 or NZ_CP016211_1_3588381_3586222 | -
Octanoyl-CoA:acetyl-CoA C-acyltransferase | Acetyl-CoA + Octanoyl-CoA ⇌ CoA + 3-Oxodecanoyl-CoA | cytosol | 2.3.1.16 | NZ_CP016211_1_11582027_11580759 or NZ_CP016211_1_11746263_11747450 | -
(S)-Hydroxydecanoyl-CoA:NAD+ oxidoreductase | NAD + (S)-Hydroxydecanoyl-CoA ⇌ H+ + NADH + 3-Oxodecanoyl-CoA | cytosol | 1.1.1.35 | NZ_CP016211_1_11580693_11578555 or NZ_CP016211_1_3588381_3586222 | -
myristoyl-CoA:acetylCoA C-myristoyltransferase | Acetyl-CoA + Myristoyl-CoA ⇌ CoA + 3-Oxopalmitoyl-CoA | cytosol | 2.3.1.16 | NZ_CP016211_1_11582027_11580759 or NZ_CP016211_1_11746263_11747450 | -
(S)-3-Hydroxyhexadecanoyl-CoA:NAD+ oxidoreductase | NAD + (S)-3-Hydroxyhexadecanoyl-CoA ⇌ H+ + NADH + 3-Oxopalmitoyl-CoA | cytosol | 1.1.1.35 | NZ_CP016211_1_11580693_11578555 or NZ_CP016211_1_3588381_3586222 | -
Decanoyl-CoA:acetyl-CoA C-acyltransferase | Acetyl-CoA + Decanoyl-CoA ⇌ CoA + 3-Oxododecanoyl-CoA | cytosol | 2.3.1.16 | NZ_CP016211_1_11582027_11580759 or NZ_CP016211_1_11746263_11747450 | -
(S)-3-Hydroxydodecanoyl-CoA:NAD+ oxidoreductase | NAD + (S)-3-Hydroxydodecanoyl-CoA ⇌ H+ + NADH + 3-Oxododecanoyl-CoA | cytosol | 1.1.1.35 | NZ_CP016211_1_11580693_11578555 or NZ_CP016211_1_3588381_3586222 | -
Hexanoyl-CoA:acetyl-CoA C-acyltransferase | Acetyl-CoA + Hexanoyl-CoA ⇌ CoA + 3-Oxooctanoyl-CoA | cytosol | 2.3.1.16 | NZ_CP016211_1_11582027_11580759 or NZ_CP016211_1_11746263_11747450 | -
(S)-Hydroxyoctanoyl-CoA:NAD+ oxidoreductase | NAD + (S)-Hydroxyoctanoyl-CoA ⇌ H+ + NADH + 3-Oxooctanoyl-CoA | cytosol | 1.1.1.35 | NZ_CP016211_1_11580693_11578555 or NZ_CP016211_1_3588381_3586222 | -
rxn03796 | CoA + Benzoyl acetyl-CoA ⇌ H+ + Acetyl-CoA + Benzoyl-CoA | cytosol | 2.3.1.16 | NZ_CP016211_1_11582027_11580759 or NZ_CP016211_1_11746263_11747450 | -
Acyl-CoA:acetyl-CoA C-acyltransferase | Acetyl-CoA + Acyl-CoA ⇌ CoA + 3-Oxoacyl-CoA | cytosol | 2.3.1.16 | NZ_CP016211_1_11582027_11580759 or NZ_CP016211_1_11746263_11747450 | -
(3S)-3-Hydroxyacyl-CoA:NAD+ oxidoreductase | NAD + (S)-3-Hydroxyacyl-CoA ⇌ H+ + NADH + 3-Oxoacyl-CoA | cytosol | 1.1.1.35 | NZ_CP016211_1_11580693_11578555 or NZ_CP016211_1_3588381_3586222 | -
Lauroyl-CoA:acetyl-CoA C-acyltransferase | Acetyl-CoA + Lauroyl-CoA ⇌ CoA + 3-Oxotetradecanoyl-CoA | cytosol | 2.3.1.16 | NZ_CP016211_1_11582027_11580759 or NZ_CP016211_1_11746263_11747450 | -
(S)-3-Hydroxytetradecanoyl-CoA:NAD+ oxidoreductase | H+ + NADH + 3-Oxotetradecanoyl-CoA → NAD + (S)-3-Hydroxytetradecanoyl-CoA | cytosol | 1.1.1.35 | NZ_CP016211_1_11580693_11578555 or NZ_CP016211_1_3588381_3586222 | -
rxn07681 | Acetyl-CoA + OPC6-CoA ⇌ CoA + 3-Oxo-OPC8-CoA | cytosol | 2.3.1.16 | NZ_CP016211_1_11582027_11580759 or NZ_CP016211_1_11746263_11747450 | -
rxn07680 | NAD + 3-Hydroxy-OPC8-CoA ⇌ H+ + NADH + 3-Oxo-OPC8-CoA | cytosol | 1.1.1.35 | NZ_CP016211_1_11580693_11578555 or NZ_CP016211_1_3588381_3586222 | -
rxn07685 | Acetyl-CoA + OPC4-CoA ⇌ CoA + 3-Oxo-OPC6-CoA | cytosol | 2.3.1.16 | NZ_CP016211_1_11582027_11580759 or NZ_CP016211_1_11746263_11747450 | -
rxn07684 | NAD + 3-Hydroxy-OPC6-CoA ⇌ H+ + NADH + 3-Oxo-OPC6-CoA | cytosol | 1.1.1.35 | NZ_CP016211_1_11580693_11578555 or NZ_CP016211_1_3588381_3586222 | -
rxn07689 | Acetyl-CoA + (+)-7-Isojasmonic acid CoA ⇌ CoA + 3-Oxo-OPC4-CoA | cytosol | 2.3.1.16 | NZ_CP016211_1_11582027_11580759 or NZ_CP016211_1_11746263_11747450 | -
rxn07688 | NAD + 3-Hydroxy-OPC4-CoA ⇌ H+ + NADH + 3-Oxo-OPC4-CoA | cytosol | 1.1.1.35 | NZ_CP016211_1_11580693_11578555 or NZ_CP016211_1_3588381_3586222 | -
rxn07727 | Acetyl-CoA + (4Z,7Z,10Z,13Z,16Z,19Z)-Docosahexaenoyl-CoA ⇌ CoA + (6Z,9Z,12Z,15Z,18Z,21Z)-3-Oxotetracosahexa-6,9,12,15,18,21-enoyl-CoA | cytosol | 2.3.1.16 | NZ_CP016211_1_11582027_11580759 or NZ_CP016211_1_11746263_11747450 | -
rxn07743 | Acetyl-CoA + (4Z,7Z,10Z,13Z,16Z)-Docosapentaenoyl-CoA ⇌ CoA + (6Z,9Z,12Z,15Z,18Z)-3-Oxotetracosapenta-6,9,12,15,18-enoyl-CoA | cytosol | 2.3.1.16 | NZ_CP016211_1_11582027_11580759 or NZ_CP016211_1_11746263_11747450 | -
7-methyl-3-oxo-6-octenoyl-CoA:acetyl-CoA C-acyltransferase | CoA + 7-Methyl-3-oxo-6-octenoyl-CoA ⇌ Acetyl-CoA + 5-Methylhex-4-enoyl-CoA | cytosol | 2.3.1.16 | NZ_CP016211_1_11582027_11580759 or NZ_CP016211_1_11746263_11747450 | -
3-methylcrotonyl-CoA:acetyl-CoA C-acyltransferase | CoA + 5-Methyl-3-oxo-4-hexenoyl-CoA ⇌ H+ + Acetyl-CoA + Dimethylacryloyl-CoA | cytosol | 2.3.1.16 | NZ_CP016211_1_11582027_11580759 or NZ_CP016211_1_11746263_11747450 | -
3beta-Hydroxyandrost-5-en-17-one:NAD+ 3-oxidoreductase/delta5-delta-4 isomerase | NAD + DHA ⇌ H+ + NADH + Androstenedione | cytosol | 1.1.1.145 | - | -
3beta-Hydroxyandrost-5-en-17-one:NADP+ 3-oxidoreductase | NADP + DHA ⇌ H+ + NADPH + Androstenedione | cytosol | 1.1.1.145 | - | -
(S)-3-Hydroxybutanoyl-CoA:NAD+ oxidoreductase | NAD + (S)-3-Hydroxybutyryl-CoA ⇌ H+ + NADH + Acetoacetyl-CoA | cytosol | 1.1.1.35 | NZ_CP016211_1_11580693_11578555 or NZ_CP016211_1_3588381_3586222 | -
Pregnenolone:NAD+ 3-oxidoreductase | NAD + Pregnenolone ⇌ H+ + NADH + Progesterone | cytosol | 1.1.1.145 | - | -
Pregnenolone:NADP+ 3-oxidoreductase | NADP + Pregnenolone ⇌ H+ + NADPH + Progesterone | cytosol | 1.1.1.145 | - | -
Testosterone delta5-delat4-isomerase | H+ + NADH + Testosterone ⇌ NAD + Androstenediol | cytosol | 1.1.1.145 | - | -
Testosterone delta5-delat4-isomerase | H+ + NADPH + Testosterone ⇌ NADP + Androstenediol | cytosol | 1.1.1.145 | - | -
Cortisol delta5-delat4-isomerase | H+ + NADH + Cortisol ⇌ NAD + 11beta,17alpha,21-Trihydroxypregnenolone | cytosol | 1.1.1.145 | - | -
Cortisol delta5-delat4-isomerase | H+ + NADPH + Cortisol ⇌ NADP + 11beta,17alpha,21-Trihydroxypregnenolone | cytosol | 1.1.1.145 | - | -
3beta-Hydroxy-delta5-steroid:NAD+ 3-oxidoreductase | NAD + 3beta-Hydroxy-delta5-steroid ⇌ H+ + NADH + 3-Oxo-delta5-steroid | cytosol | 1.1.1.145 | - | -
3-Oxo-delta5-steroid delta5-delat4-isomerase | 3-Oxo-delta5-steroid ⇌ 3-Oxo-delta4-steroid | cytosol | 5.3.3.1 | - | -
17alpha-Hydroxypregnenolone:NAD+ 3-oxidoreductase | NAD + 17alpha-Hydroxypregnenolone ⇌ H+ + NADH + 17alpha-Hydroxyprogesterone | cytosol | 1.1.1.145 | - | -
17alpha-Hydroxypregnenolone:NADP+ 3-oxidoreductase | NADP + 17alpha-Hydroxypregnenolone ⇌ H+ + NADPH + 17alpha-Hydroxyprogesterone | cytosol | 1.1.1.145 | - | -
21-Hydroxypregnenolone:NAD+ 3-oxidoreductase | NAD + 21-Hydroxypregnenolone ⇌ H+ + NADH + DOC | cytosol | 1.1.1.145 | - | -
21-Hydroxypregnenolone:NADP+ 3-oxidoreductase | NADP + 21-Hydroxypregnenolone ⇌ H+ + NADPH + DOC | cytosol | 1.1.1.145 | - | -
16alpha-Hydroxyandrost-4-ene-3,17-dione delta5-delat4-isomerase | H+ + NADH + 4-Androsten-16alpha-ol-3,17-dione ⇌ NAD + 16alpha-Hydroxydehydroepiandrosterone | cytosol | 1.1.1.145 | - | -
16alpha-Hydroxyandrost-4-ene-3,17-dione delta5-delat4-isomerase | H+ + NADPH + 4-Androsten-16alpha-ol-3,17-dione ⇌ NADP + 16alpha-Hydroxydehydroepiandrosterone | cytosol | 1.1.1.145 | - | -
3alpha,7alpha,24-trihydroxy-5beta-cholestanoyl-CoA:NAD+ oxidoreductase | NAD + 3alpha,7alpha,24-Trihydroxy-5beta-cholestanoyl-CoA ⇌ H+ + NADH + 3alpha,7alpha-Dihydroxy-5beta-24-oxocholestanoyl-CoA | cytosol | 1.1.1.35 | NZ_CP016211_1_11580693_11578555 or NZ_CP016211_1_3588381_3586222 | -
acetyl-CoA C-acyltransferase, putative / 3-ketoacyl-CoA thiolase, putative | CoA + 3alpha,7alpha-Dihydroxy-5beta-24-oxocholestanoyl-CoA → Propionyl-CoA + Chenodeoxyglycocholoyl-CoA | cytosol | 2.3.1.16 | NZ_CP016211_1_11582027_11580759 or NZ_CP016211_1_11746263_11747450 | -
3alpha,7alpha,12alpha-trihydroxy-5beta-cholanoyl-CoA:propanoyl-CoA C-acyltransferase | Propionyl-CoA + Choloyl-CoA ⇌ CoA + 3alpha,7alpha,12alpha-Trihydroxy-5beta-24-oxocholestanoyl-CoA | cytosol | 2.3.1.176, 2.3.1.154 | NZ_CP016211_1_10103092_10101920 or NZ_CP016211_1_14038023_14036806 | -
3alpha,7alpha,12alpha,24-tetrahydroxy-5beta-cholestanoyl-CoA:NAD+ oxidoreductase | NAD + 3alpha,7alpha,12alpha,24-Tetrahydroxy-5beta-cholestanoyl-CoA ⇌ H+ + NADH + 3alpha,7alpha,12alpha-Trihydroxy-5beta-24-oxocholestanoyl-CoA | cytosol | 1.1.1.35 | NZ_CP016211_1_11580693_11578555 or NZ_CP016211_1_3588381_3586222 | -
3alpha,7alpha,12alpha,24-tetrahydroxy-5beta-cholestanoyl-CoA:NAD+ oxidoreductase | NAD + (24R,25R)-3alpha,7alpha,12alpha,24-Tetrahydroxy-5beta-cholestan-26- oyl-CoA ⇌ H+ + NADH + 3alpha,7alpha,12alpha-Trihydroxy-5beta-24-oxocholestanoyl-CoA | cytosol | 1.1.1.35 | NZ_CP016211_1_11580693_11578555 or NZ_CP016211_1_3588381_3586222 | -
4,8,12-Trimethyltridecanoyl-CoA:propanoyl-CoA C2-4,8,12-trimethyltridecanoyltransferase | Propionyl-CoA + 4,8,12-Trimethyltridecanoyl-CoA ⇌ CoA + 3-Oxopristanoyl-CoA | cytosol | 2.3.1.176, 2.3.1.154 | NZ_CP016211_1_10103092_10101920 or NZ_CP016211_1_14038023_14036806 | -
Propanoyl-CoA:acetyl-CoA C-acyltransferase | Propionyl-CoA + Chenodeoxycholoyl-CoA ⇌ CoA + 3alpha,7alpha-Dihydroxy-5beta-24-oxocholestanoyl-CoA | cytosol | 2.3.1.176, 2.3.1.154 | NZ_CP016211_1_10103092_10101920 or NZ_CP016211_1_14038023_14036806 | -
11-Deoxycortisol delta5-delat4-isomerase | H+ + NADH + Cortodoxone ⇌ NAD + 17alpha,21-Dihydroxypregnenolone | cytosol | 1.1.1.145 | - | -
11-Deoxycortisol delta5-delat4-isomerase | H+ + NADPH + Cortodoxone ⇌ NADP + 17alpha,21-Dihydroxypregnenolone | cytosol | 1.1.1.145 | - | -
(3S)-3-Hydroxyacyl-CoA:NAD+ oxidoreductase | NAD + (Hydroxymethylphenyl)succinyl-CoA ⇌ H+ + NADH + Benzoylsuccinyl-CoA | cytosol | 1.1.1.35 | NZ_CP016211_1_11580693_11578555 or NZ_CP016211_1_3588381_3586222 | -
(S)-3-hydroxyacyl-CoA:NAD+ oxidoreductase | H+ + NADH + 3-Oxoadipyl-CoA → NAD + (3S)-3-Hydroxyadipyl-CoA | cytosol | 1.1.1.35 | NZ_CP016211_1_11580693_11578555 or NZ_CP016211_1_3588381_3586222 | -
(2S)-2-Methylacyl-CoA 2-epimerase | (2S)-2-Methylacyl-CoA ⇌ (2R)-2-Methylacyl-CoA | cytosol | 5.1.99.4 | - | -
Delta5-3-ketosteroid isomerase | Campesterol ⇌ Campest-4-en-3beta-ol | cytosol | 5.3.3.1 | - | -
3-hydroxy-5-methylhex-4-enoyl-CoA:NAD+ oxidoreductase | NAD + 3-Hydroxy-5-methylhex-4-enoyl-CoA ⇌ H+ + NADH + 5-Methyl-3-oxo-4-hexenoyl-CoA | cytosol | 1.1.1.35 | NZ_CP016211_1_11580693_11578555 or NZ_CP016211_1_3588381_3586222 | -
3-hydroxyacyl-CoA dehydrogenase (3-oxooctadecanoyl-CoA) | NAD + (S)-3-Hydroxyoctadecanoyl-CoA → H+ + NADH + 3-Oxostearoyl-CoA | cytosol | 1.1.1.35 | NZ_CP016211_1_11580693_11578555 or NZ_CP016211_1_3588381_3586222 | -
3-ketoacyl-CoA thiolase | CoA + 3-Oxostearoyl-CoA → H+ + Acetyl-CoA + Palmitoyl-CoA | cytosol | 2.3.1.16 | NZ_CP016211_1_11582027_11580759 or NZ_CP016211_1_11746263_11747450 | -
3alpha,7alpha-dihydroxy-5beta-cholestanoyl-CoA 25-epimerase | (25R)-3alpha,7alpha-Dihydroxy-5beta-cholestanoyl-CoA ⇌ (25S)-3alpha,7alpha-Dihydroxy-5beta-cholestanoyl-CoA | cytosol | 5.1.99.4 | - | -
3alpha,7alpha,12alpha-trihydroxy-5beta-cholestan-26-oyl-CoA25-epimerase | 3 H+ + (25R)-3alpha,7alpha,12alpha-Trihydroxy-5beta-cholestan-26-oyl-CoA ⇌ (25S)-3alpha,7alpha,12alpha-Trihydroxy-5beta-cholestan-26-oyl-CoA | cytosol | 5.1.99.4 | - | -
3-Hydroxy-2-methylpropanoate:NAD+ oxidoreductase | NAD + (2R)-3-hydroxy-2-methylpropanoate ⇌ H+ + NADH + (2S)-2-methyl-3-oxopropanoate | cytosol | 1.1.1.35 | NZ_CP016211_1_11580693_11578555 or NZ_CP016211_1_3588381_3586222 | -

Genes: NZ_CP016211_1_11582027_11580759, NZ_CP016211_1_11746263_11747450, NZ_CP016211_1_11580693_11578555, NZ_CP016211_1_3588381_3586222, NZ_CP016211_1_10103092_10101920, NZ_CP016211_1_14038023_14036806